Pantothenate and CoA biosynthesis - Mucilaginibacter geliditolerans
KEGG pathway mgei00770
Organism: Mucilaginibacter geliditolerans (Prokaryotes > Bacteria > Bacteroidota > Mucilaginibacter)
Genes are placed on KEGG's reference pathway by orthology. The organism may not use every step.
Only part of this genome's gene assignments is listed here.
Class: Metabolism > Metabolism of cofactors and vitamins

Reactions:
  L-Aspartate => beta-Alanine. L-Aspartate <=> beta-Alanine + CO2 (R00489, EC 4.1.1.11). Catalysed by aspartate 1-decarboxylase: panD (HDF18_16165).
